One subsystem of Path2Models BMID000000141850, a genome-scale metabolic model of Pseudomonas syringae pv. phaseolicola (strain 1448A / Race 6): 23 reactions and 39 genes.
The model assigns no subsystems; reactions are grouped by the KEGG pathway of their KEGG reaction, so a group may be only a fragment of its pathway. Arrows are two-way because the pipeline did not curate directions.

1. Butanoyl-CoA:oxygen 2-oxidoreductase, EC 1.3.3.6, 1.3.8.1, 1.3.8.7, 1.3.99.-, 1.3.99.2, 1.3.99.3
   H(+) + crotonoyl-CoA(4-) + FADH2 <-> H(+) + butanoyl-CoA + FAD  (intracellular)
   Genes: PSPPH_1621 or PSPPH_0495 or PSPPH_3615 or PSPPH_2632
   KEGG R01175

2. Butanoyl-CoA:(acceptor) 2,3-oxidoreductase, EC 1.3.1.44, 1.3.8.1, 1.3.99.2
   H(+) + NADH(2-) + crotonoyl-CoA(4-) <-> butanoyl-CoA + NAD(+)  (intracellular)
   Genes: PSPPH_0495 or PSPPH_3615 or PSPPH_1621 or PSPPH_2632
   KEGG R01171

3. (S)-3-Hydroxybutanoyl-CoA:NAD+ oxidoreductase, EC 1.1.1.157, 1.1.1.211, 1.1.1.35
   H(+) + NADH(2-) + acetoacetyl-CoA(4-) <-> (S)-3-hydroxybutanoyl-CoA(4-) + NAD(+)  (intracellular)
   Genes: PSPPH_3210
   KEGG R01975

4. (S)-3-Hydroxybutanoyl-CoA hydro-lyase, EC 4.2.1.-, 4.2.1.116, 4.2.1.17, 4.2.1.55
   H2O + crotonoyl-CoA(4-) <-> (S)-3-hydroxybutanoyl-CoA(4-)  (intracellular)
   Genes: PSPPH_1834 or PSPPH_2210 or PSPPH_2608 or PSPPH_3210
   KEGG R03026

5. (S)-3-Hydroxybutanoyl-CoA 3-epimerase, EC 5.1.2.3
   (R)-3-hydroxybutanoyl-CoA(4-) <-> (S)-3-hydroxybutanoyl-CoA(4-)  (intracellular)
   Genes: PSPPH_3210
   KEGG R03276

6. (S)-3-Hydroxybutanoyl-CoA:NADP+ oxidoreductase, EC 1.1.1.157, 1.1.1.35
   H(+) + acetoacetyl-CoA(4-) + NADPH <-> (S)-3-hydroxybutanoyl-CoA(4-) + NADP(+)  (intracellular)
   Genes: PSPPH_3210
   KEGG R01976

7. Succinate-semialdehyde:NADP+ oxidoreductase, EC 1.2.1.16, 1.2.1.79
   2 H(+) + succinate(2-) + NADPH <-> 4-oxobutanoate + H2O + NADP(+)  (intracellular)
   Genes: PSPPH_2572
   KEGG R00714

8. R03545, EC 1.1.1.-
   H(+) + butanal + NADPH <-> butan-1-ol + NADP(+)  (intracellular)
   Genes: PSPPH_1743 or PSPPH_2419 or PSPPH_2725 or PSPPH_3703 or PSPPH_3985 or PSPPH_4061
   KEGG R03545

9. R03544, EC 1.1.1.-
   H(+) + NADH(2-) + butanal <-> butan-1-ol + NAD(+)  (intracellular)
   Genes: PSPPH_1743 or PSPPH_2419 or PSPPH_2725 or PSPPH_3703 or PSPPH_3985 or PSPPH_4061
   KEGG R03544

10. Succinate-semialdehyde:NAD+ oxidoreductase, EC 1.2.1.16, 1.2.1.24
   2 H(+) + NADH(2-) + succinate(2-) <-> 4-oxobutanoate + H2O + NAD(+)  (intracellular)
   Genes: PSPPH_2572
   KEGG R00713

11. (R)-Malate:NAD+ oxidoreductase (decarboxylating), EC 1.1.1.83
   (R)-malate(2-) + NAD(+) <-> NADH(2-) + CO(2) + pyruvate  (intracellular)
   Genes: PSPPH_1578 or PSPPH_2554
   KEGG R00215

12. pyruvate:pyruvate acetaldehydetransferase (decarboxylating), EC 2.2.1.6, 4.1.3.18
   H(+) + 2 pyruvate <-> CO(2) + 2-acetyllactate  (intracellular)
   Genes: PSPPH_0872 or PSPPH_0873
   KEGG R00006, R00226

13. pyruvate:ferredoxin 2-oxidoreductase (CoA-acetylating), EC 1.2.7.-, 1.2.7.1
   H(+) + CO(2) + reduced ferredoxin + acetyl-CoA(4-) <-> CoA + oxidized ferredoxin + pyruvate  (intracellular)
   Genes: PSPPH_0507 or PSPPH_0508 or PSPPH_1982
   KEGG R01196

14. 4-aminobutyrate transaminase (pyruvate dependent), EC 2.6.1.-, 2.6.1.96
   4-oxobutanoate + L-alanine zwitterion <-> 4-aminobutanoate + pyruvate  (intracellular)
   Genes: PSPPH_5040
   KEGG R10178

15. 4-aminobutanoate:2-oxoglutarate aminotransferase, EC 2.6.1.19
   4-oxobutanoate + L-glutamate <-> 4-aminobutanoate + 2-oxoglutarate  (intracellular)
   Genes: PSPPH_5040
   KEGG R01648

16. Acetyl-CoA:formate C-acetyltransferase, EC 1.97.1.4, 2.3.1.54
   CoA + pyruvate <-> acetyl-CoA(4-) + formate  (intracellular)
   Genes: PSPPH_0507 or PSPPH_0508 or PSPPH_1982
   KEGG R00212

17. Acetyl-CoA:acetyl-CoA C-acetyltransferase, EC 2.3.1.16, 2.3.1.9
   CoA + acetoacetyl-CoA(4-) <-> 2 acetyl-CoA(4-)  (intracellular)
   Genes: PSPPH_0850 or PSPPH_2209 or PSPPH_2436 or PSPPH_4650
   KEGG R00238

18. (S)-3-hydroxy-3-methylglutaryl-CoA acetoacetate-lyase (acetyl-CoA-forming), EC 4.1.3.4
   acetoacetate + acetyl-CoA(4-) <-> (3S)-3-hydroxy-3-methylglutaryl-CoA(5-)  (intracellular)
   Genes: PSPPH_2629
   KEGG R01360

19. (E)-Glutaconate CoA-transferase, EC 2.8.3.12
   H(+) + 2-hydroxyglutarate(2-) + acetyl-CoA(4-) <-> acetate + 2-Hydroxyglutaryl-CoA  (intracellular)
   Genes: PSPPH_4018 or PSPPH_4019
   KEGG R04000

20. R03937, EC 4.2.1.-
   4 H(+) + H2O + trans-glutaconyl-CoA <-> 3 H(+) + 2-Hydroxyglutaryl-CoA  (intracellular)
   Genes: PSPPH_3420
   KEGG R03937

21. succinyl-CoA:acetoacetate CoA-transferase, EC 2.8.3.5
   acetoacetate + succinyl-CoA(5-) <-> acetoacetyl-CoA(4-) + succinate(2-)  (intracellular)
   Genes: PSPPH_3156 or PSPPH_3157
   KEGG R00410

22. Succinate:ubiquinone oxidoreductase, EC 1.3.5.1
   succinate(2-) + Ubiquinone <-> Ubiquinol + fumarate(2-)  (intracellular)
   Genes: PSPPH_1976 or PSPPH_1977 or PSPPH_1978 or PSPPH_1979
   KEGG R02164

23. R04254, EC 2.3.1.-
   CoA + poly(3-hydroxybutyrate) <-> (R)-3-hydroxybutanoyl-CoA(4-)  (intracellular)
   Genes: PSPPH_0377 or PSPPH_0379
   KEGG R04254

Genes: PSPPH_1621, PSPPH_0495, PSPPH_3615, PSPPH_2632, PSPPH_3210, PSPPH_1834, PSPPH_2210, PSPPH_2608, PSPPH_0850, PSPPH_2209, PSPPH_2436, PSPPH_4650, PSPPH_2629, PSPPH_3156, PSPPH_3157, PSPPH_2572, PSPPH_5040, PSPPH_0872, PSPPH_0873, PSPPH_0377, PSPPH_0379, PSPPH_1743, PSPPH_2419, PSPPH_2725, PSPPH_3703, PSPPH_3985, PSPPH_4061, PSPPH_1578, PSPPH_2554, PSPPH_3420, PSPPH_4018, PSPPH_4019, PSPPH_0507, PSPPH_0508, PSPPH_1982, PSPPH_1976, PSPPH_1977, PSPPH_1978, PSPPH_1979

Subsystem: Butanoate metabolism